# Polyketide sugar unit biosynthesis - Polynucleobacter tropicus
KEGG pathway ptrp00523
Organism: Polynucleobacter tropicus (Prokaryotes > Bacteria > Betaproteobacteria > Polynucleobacter)
Genes are placed on KEGG's reference pathway by orthology. The organism may not use every step.
Class: Metabolism > Metabolism of terpenoids and polyketides

dTDP-L-Rha biosynthesis, Glc-1P => dTDP-L-Rha (module M00793, complete in this genome):
1) D-Glucose 1-phosphate => dTDP-glucose. dTTP + D-Glucose 1-phosphate <=> Diphosphate + dTDP-glucose (R02328, EC 2.7.7.24). Catalysed by glucose-1-phosphate thymidylyltransferase: rfbA (DCO17_01315).
2) dTDP-glucose => dTDP-4-oxo-6-deoxy-D-glucose. dTDP-glucose <=> dTDP-4-oxo-6-deoxy-D-glucose + H2O (R06513, EC 4.2.1.46). Catalysed by dTDP-glucose 4,6-dehydratase: rfbB (DCO17_01305).
3) dTDP-4-oxo-6-deoxy-D-glucose <=> dTDP-4-dehydro-beta-L-rhamnose (R06514, EC 5.1.3.13). Catalysed by dTDP-4-dehydrorhamnose 3,5-epimerase: rfbC (DCO17_01320), rfbC (DCO17_01635).
4) dTDP-4-dehydro-beta-L-rhamnose => dTDP-L-rhamnose. dTDP-L-rhamnose + NADP+ <=> dTDP-4-dehydro-beta-L-rhamnose + NADPH + H+ (R02777, EC 1.1.1.133). Catalysed by dTDP-4-dehydrorhamnose reductase: rfbD (DCO17_01310).

Further reactions:
  dTDP-3,4-dioxo-2,6-dideoxy-D-glucose => dTDP-3-amino-2,3,6-trideoxy-4-keto-D-glucose. dTDP-3,4-dioxo-2,6-dideoxy-D-glucose + L-Glutamate <=> dTDP-3-amino-2,3,6-trideoxy-4-keto-D-glucose + 2-Oxoglutarate (R06631, EC 2.6.1.-). Catalysed by dTDP-3-amino-2,3,6-trideoxy-4-keto-D-glucose/dTDP-3-amino-3,4,6-trideoxy-alpha-D-glucose/dTDP-2,6-dideoxy-D-kanosamine transaminase: DCO17_01695.
  dTDP-3-oxo-4,6-dideoxy-D-glucose => dTDP-3-amino-3,4,6-trideoxy-D-glucose. dTDP-3-oxo-4,6-dideoxy-D-glucose + L-Glutamate <=> dTDP-3-amino-3,4,6-trideoxy-D-glucose + 2-Oxoglutarate (R06426, EC 2.6.1.106). Catalysed by dTDP-3-amino-2,3,6-trideoxy-4-keto-D-glucose/dTDP-3-amino-3,4,6-trideoxy-alpha-D-glucose/dTDP-2,6-dideoxy-D-kanosamine transaminase: DCO17_01695.
  dTDP-3-oxo-2,6-dideoxy-D-glucose <=> dTDP-2,6-dideoxy-D-kanosamine (R08928). Catalysed by dTDP-3-amino-2,3,6-trideoxy-4-keto-D-glucose/dTDP-3-amino-3,4,6-trideoxy-alpha-D-glucose/dTDP-2,6-dideoxy-D-kanosamine transaminase: DCO17_01695.

Modules complete in this genome:
  dTDP-L-Rha biosynthesis, Glc-1P => dTDP-L-Rha (M00793)
